Protein lipoylation via endogenous pathway in Paenibacillus oryzae

Class: Protein modification. Proteins placed by automatic annotation (unreviewed entries).

Sub-pathway: protein N(6)-(lipoyl)lysine from octanoyl-[acyl-carrier-protein]
Step 1 of 2: lipoyl(octanoyl) transferase (EC 2.3.1.181). Genes: lipB (A7K91_23135, A0A1A5YC42)
  octanoyl-[ACP] + L-lysyl-[protein] = N(6)-octanoyl-L-lysyl-[protein] + holo-[ACP] + H(+) [RHEA:17665]
